L-valine degradation in Microvirga guangxiensis

Class: Amino-acid degradation. Proteins placed by automatic annotation (unreviewed entries).

Member: 3-hydroxyisobutyrate dehydrogenase (EC 1.1.1.31). Genes: SAMN02927923_01625 (A0A1G5GSP2)
  3-hydroxy-2-methylpropanoate + NAD(+) = 2-methyl-3-oxopropanoate + NADH + H(+) [RHEA:17681]
